Protein lipoylation via endogenous pathway in Klebsiella aerogenes KCTC 2190

Class: Protein modification. Proteins placed by automatic annotation (unreviewed entries).

Sub-pathway: protein N(6)-(lipoyl)lysine from octanoyl-[acyl-carrier-protein]
Step 1 of 2: lipoyl(octanoyl) transferase (EC 2.3.1.181). Genes: lipB (EAE_13835, A0A0H3FQ50)
  octanoyl-[ACP] + L-lysyl-[protein] = N(6)-octanoyl-L-lysyl-[protein] + holo-[ACP] + H(+) [RHEA:17665]
Step 2 of 2: lipoyl synthase (EC 2.8.1.8). Genes: lipA (EAE_13825, A0A0H3FSQ5)
  [[Fe-S] cluster scaffold protein carrying a second [4Fe-4S](2+) cluster] + N(6)-octanoyl-L-lysyl-[protein] + 2 oxidized [2Fe-2S]-[ferredoxin] + 2 S-adenosyl-L-methionine + 4 H(+) = [[Fe-S] cluster scaffold protein] + N(6)-[(R)-dihydrolipoyl]-L-lysyl-[protein] + 4 Fe(3+) + 2 hydrogen sulfide + 2 5'-deoxyadenosine + 2 L-methionine + 2 reduced [2Fe-2S]-[ferredoxin] [RHEA:16585]
